Organism: Mus musculus (translated from human by orthology)
Evidence: text mining, prediction, high-throughput screens or automatic expansion of pathway diagrams; not curated as such by hand

Text-mined or predicted regulation:
1. Phosphorylation at Ser363 by Mapk14 [KEA; PMID 17570479]
2. Phosphorylation at Ser405 by Prkdc [KEA; PMID 17570479]

Target: Csnk1e
Identifier: Q9JMK2
Protein name: Casein kinase I isoform epsilon